Predicted complex AUNIP-BCS1L
Organism: Homo sapiens
Complex Portal accession: CPX-25412

Components:
- AUNIP (Aurora kinase A- and ninein-interacting protein, UniProt Q9H7T9)
- BCS1L (Mitochondrial chaperone BCS1, UniProt Q9Y276)

hu.MAP: huMAP3_08631.1
Evidence: machine learning method evidence used in automatic assertion (ECO:0008004)